Phosphonate and phosphinate metabolism in Dictyostelium discoideum AX4
Subsystem of Path2Models BMID000000141759, a genome-scale metabolic model of Dictyostelium discoideum AX4. It holds 3 reactions and 4 genes.
The model assigns no subsystems; reactions are grouped by the KEGG pathway of their KEGG reaction, so a group may be only a fragment of its pathway. Arrows are two-way because the pipeline did not curate directions.

1. CMP-2-aminoethylphosphonate:1,2-diacylglycerol ethanolaminephosphotransferase, EC 2.7.8.1
   H(+) + CMP + Diacylglyceryl-2-aminoethylphosphonate <=> 1,2-diacyl-sn-glycerol + CMP-2-aminoethylphosphonate  (intracellular)
   Genes: captA or captB

2. CTP:ethanolamine-phosphate cytidylyltransferase, EC 2.7.7.14
   H(+) + diphosphate(3-) + CMP-2-aminoethylphosphonate <=> (2-aminoethyl)phosphonic acid zwitterion + CTP(3-)  (intracellular)
   Genes: pctA

3. acetyl-CoA:demethylphosphinothricin N-acetyltransferase, EC 2.3.1.-
   H(+) + CoA + N-acetyl demethylphosphinothricin <=> acetyl-CoA(4-) + demethyl-phosphinothricin  (intracellular)
   Genes: DDB_G0271268

Genes: pctA, captA, captB, DDB_G0271268